FAD biosynthesis in Mycolicibacterium iranicum

Class: Cofactor biosynthesis. Proteins placed by automatic annotation (unreviewed entries).

Sub-pathway: FAD from FMN
Step 1 of 1: FAD synthase (EC 2.7.7.2); riboflavin kinase (EC 2.7.1.26). Genes: FHR72_001596 (A0A839Q1A1)
  FMN + ATP + H(+) = FAD + diphosphate [RHEA:17237]
  riboflavin + ATP = FMN + ADP + H(+) [RHEA:14357]
